Regulon: Araip.U6ER1 targets
Species: Arachis ipaensis
Database: PlantRegMap
Method: promoter scan with the factor's binding motif, no further support

Genes with the motif in their promoter (428):
Araip.0299L, Araip.03R2S, Araip.03YTU, Araip.09VK1, Araip.0BN4Y, Araip.0I39J, Araip.0JB6H, Araip.0L45L, Araip.10Y76, Araip.119W8, Araip.12PBZ, Araip.13D8C, Araip.15C6I, Araip.16HDN, Araip.18621, Araip.18MYY, Araip.19X5L, Araip.1BA77, Araip.1CY01, Araip.1E3FG, Araip.1FD8A, Araip.1FV4W, Araip.1J91U, Araip.1JT8A, Araip.1QN92,
Araip.1X2V2, Araip.1Z1GA, Araip.21JFV, Araip.24C0M, Araip.24C4N, Araip.252QI, Araip.26A5I, Araip.26ZR2, Araip.2B8AE, Araip.2E9Q0, Araip.2TC75, Araip.2TH8D, Araip.2TV8T, Araip.2U5XN, Araip.2XG25, Araip.31LDH, Araip.3269G, Araip.3330L, Araip.36FFT, Araip.36HY2, Araip.3K90H, Araip.3M2P9, Araip.3W43M, Araip.3W52A, Araip.3XA8B,
Araip.408MX, Araip.430KJ, Araip.433MD, Araip.45E81, Araip.4U0UR, Araip.4W042, Araip.4Y3B5, Araip.4YG6Z, Araip.52J1B, Araip.5450Y, Araip.55S8T, Araip.56JEG, Araip.56T7N, Araip.57C5G, Araip.5ED43, Araip.5GM3X, Araip.5IM42, Araip.5L26Y, Araip.5T1QZ, Araip.5W4XZ, Araip.607JH, Araip.645I6, Araip.65HLZ, Araip.65YKZ, Araip.673NH,
Araip.6999N, Araip.69LLN, Araip.69UA7, Araip.69YPH, Araip.6MM5F, Araip.6Q06X, Araip.6Q4X9, Araip.6T28M, Araip.6XF23, Araip.707XL, Araip.71CS3, Araip.72N6Y, Araip.75UXX, Araip.790YP, Araip.7A4AR, Araip.7KB28, Araip.7NS8Z, Araip.7QC0C, Araip.7Y2VU, Araip.8195A, Araip.8213F, Araip.83628, Araip.83EMH, Araip.8500B, Araip.85AZ9,
Araip.8B095, Araip.8C7YX, Araip.8DG38, Araip.8HX4H, Araip.8J9QN, Araip.8K0NN, Araip.8N9BQ, Araip.8N9UM, Araip.8NR3H, Araip.957AT, Araip.96VPP, Araip.98UU3, Araip.9J0KP, Araip.9Q1HG, Araip.9VF5G, Araip.9ZK9N, Araip.A3V01, Araip.AB1C2, Araip.AD6ID, Araip.AF36D, Araip.AL44I, Araip.AL4G5, Araip.AS6HF, Araip.AZ45D, Araip.B0X6L,
Araip.B1IVR, Araip.B24BJ, Araip.B3QST, Araip.B6279, Araip.B69DN, Araip.B6BVQ, Araip.B6KTX, Araip.B8KUK, Araip.BE5FQ, Araip.BG3YV, Araip.BI78U, Araip.BJK02, Araip.BLV6P, Araip.BPN13, Araip.BRA33, Araip.BW3PB, Araip.C0JGB, Araip.C4T4Y, Araip.C7I73, Araip.C7SZR, Araip.C94SG, Araip.C9ASY, Araip.CF7A6, Araip.CG626, Araip.CN5UC,
Araip.CS3IA, Araip.D1704, Araip.D5FHV, Araip.D6ZI9, Araip.D7DEK, Araip.DDF53, Araip.DH1E6, Araip.DI2X4, Araip.DID43, Araip.DLP63, Araip.DP4JF, Araip.DVM5C, Araip.DW0BF, Araip.DWZ17, Araip.DY7BJ, Araip.DZ5A7, Araip.DZ8W6, Araip.E0VX9, Araip.E239M, Araip.E26FT, Araip.E4N71, Araip.E4RLK, Araip.E6T7X, Araip.E6TMS, Araip.EA18D,
Araip.EC7IZ, Araip.EH6F9, Araip.EW6WZ, Araip.EZ6CJ, Araip.F18FE, Araip.F1SXZ, Araip.F2FQJ, Araip.F2KIZ, Araip.F4M98, Araip.F8GAV, Araip.F92P4, Araip.FA04N, Araip.FK78K, Araip.FN0M9, Araip.FTC3K, Araip.G1LAC, Araip.G27IP, Araip.G4ZCV, Araip.G7G7X, Araip.G8VRW, Araip.G9TAD, Araip.GHH45, Araip.GI9RY, Araip.GKZ1D, Araip.GL0PH,
Araip.GS23E, Araip.GT9V5, Araip.GY43F, Araip.H1RCV, Araip.H38RH, Araip.H3ANA, Araip.H4QT2, Araip.H57LN, Araip.H6K7J, Araip.HC3DT, Araip.HC8CQ, Araip.HFK72, Araip.HL278, Araip.HPX5B, Araip.HSJ5E, Araip.HZ3EZ, Araip.I2AAU, Araip.I473K, Araip.I4FQR, Araip.I61KS, Araip.I62VJ, Araip.II3G2, Araip.IJ1LM, Araip.IJ6VM, Araip.IJY7J,
Araip.IR09T, Araip.ISJ0F, Araip.IU6WS, Araip.IW5F0, Araip.IWQ35, Araip.J5RQB, Araip.J87U8, Araip.J98GW, Araip.J993Y, Araip.J9D8Q, Araip.JB0C4, Araip.JDY2N, Araip.JF1TN, Araip.JQJ59, Araip.JYE48, Araip.JYP5G, Araip.K1QG2, Araip.K3BGV, Araip.K4K8V, Araip.K4P5V, Araip.K5AYX, Araip.K6Q3Y, Araip.K94XG, Araip.KHL6Q, Araip.KM653,
Araip.KSL8J, Araip.L2R4X, Araip.L2VKJ, Araip.L2Z00, Araip.L5R5Y, Araip.L6QC9, Araip.L6WV9, Araip.L845W, Araip.L8JRF, Araip.L8U3T, Araip.LIY3A, Araip.LTI9E, Araip.LV1NA, Araip.LWU02, Araip.LY7U3, Araip.LYL70, Araip.M38YS, Araip.MA8U3, Araip.MHR6K, Araip.MI0ZV, Araip.MJ3PE, Araip.MLX77, Araip.MLX7R, Araip.MP2QY, Araip.MP5BD,
Araip.MZ98V, Araip.N2T8W, Araip.N30SV, Araip.N3MV4, Araip.N4ZGK, Araip.N9QNV, Araip.NA9BC, Araip.NBK0L, Araip.NM39U, Araip.P03Z0, Araip.P1W1W, Araip.P25QF, Araip.P2XSS, Araip.P36ID, Araip.P620U, Araip.P68XD, Araip.P6NLR, Araip.P7XGH, Araip.P8N0C, Araip.PMW19, Araip.PN7VH, Araip.PVV4Q, Araip.PZ3FG, Araip.Q07GT, Araip.Q3DGS,
Araip.Q5JY6, Araip.Q617L, Araip.Q8AGF, Araip.Q94B9, Araip.Q9Z8Q, Araip.QB1DK, Araip.QE1HM, Araip.QG9WY, Araip.QH04E, Araip.QI64Y, Araip.QP301, Araip.QPH6A, Araip.R1GNQ, Araip.R2VR0, Araip.RBV31, Araip.RDQ71, Araip.REW9E, Araip.RGR92, Araip.RJ07Z, Araip.RN5HV, Araip.RQ6P2, Araip.RY1IC, Araip.S01HJ, Araip.S34R7, Araip.S5HFC,
Araip.S5MJW, Araip.S6QRU, Araip.S70M7, Araip.S7H0U, Araip.S9YKB, Araip.SEJ0X, Araip.SFC47, Araip.SH5AV, Araip.SP69J, Araip.SU2LE, Araip.SVN4N, Araip.SYG2D, Araip.SYR8N, Araip.T2KT8, Araip.T3S70, Araip.T5Y5K, Araip.T8VVL, Araip.TBM46, Araip.TG91L, Araip.TUG8F, Araip.TUN73, Araip.TX9CP, Araip.TXW4U, Araip.U4AGT, Araip.U4G5V,
Araip.U55RN, Araip.U5I4Z, Araip.U6BIK, Araip.U7W0W, Araip.U8TZA, Araip.U9F5Y, Araip.UHM0G, Araip.US3VF, Araip.UZ8T0, Araip.V4E0F, Araip.V6P6V, Araip.V78AG, Araip.V8CFH, Araip.V8WVD, Araip.V9Y8M, Araip.VC101, Araip.VD9Z2, Araip.VEU15, Araip.VGA2E, Araip.VQ1ZG, Araip.VQ2MK, Araip.VR60I, Araip.VTG8B, Araip.VXQ1N, Araip.VZC42,
Araip.W0UB8, Araip.W2QM3, Araip.W3VCN, Araip.W61UJ, Araip.W8Q81, Araip.WCG4F, Araip.WGY3Q, Araip.WH9XR, Araip.WNN7R, Araip.WV24P, Araip.WVA3P, Araip.X2EME, Araip.X3G2J, Araip.X51Z0, Araip.X77T5, Araip.X7NAU, Araip.X7R50, Araip.XAJ77, Araip.XH5BY, Araip.XH5YD, Araip.XPK2V, Araip.XVS2K, Araip.XVV6S, Araip.XWA1Q, Araip.XYR3M,
Araip.Y03J3, Araip.Y2C9L, Araip.Y346W, Araip.Y8L0P, Araip.Y8S6C, Araip.YA73R, Araip.YAU7R, Araip.YB8JU, Araip.YBQ1X, Araip.YF5UN, Araip.YQL6A, Araip.YT4TB, Araip.YV2C1, Araip.YX41Q, Araip.YYW3B, Araip.YYX61, Araip.Z1IJI, Araip.Z3KJR, Araip.Z3YEK, Araip.Z4PR3, Araip.Z6ZPD, Araip.Z9ZVV, Araip.ZBT0I, Araip.ZD91Z, Araip.ZH9N0,
Araip.ZN5NP, Araip.ZS58Q, Araip.ZS9AU
